EMBL GEMs Nocardia takedensis NBRC 100417: Glyoxylate and dicarboxylate metabolism
Organism: Nocardia takedensis NBRC 100417
3 reactions and 3 genes.
The model file names no subsystems; reactions are grouped by the subsystem or pathway that their identifiers have in BiGG, VMH, KEGG or MetaCyc, so a group may be only a fragment of its pathway.

1. Glycolate oxidase (GLYCTO1), EC 1.1.3.15
   Glycolate + O2 → Glyoxylate + Hydrogen peroxide  (cytosol)
   Genes: WP_083911156.1

2. Glyoxylate oxidase (GLXO1)
   Glyoxylate + H2O + NAD+ → 2 H+ + NADH + Oxalate  (cytosol)
   Genes: WP_040704673.1 or WP_040707984.1

3. Serine-glyoxilate aminotransferase (SPT_syn), EC 2.6.1.45
   Glyoxylate + L-Serine ⇌ Glycine + Hydroxypyruvate  (cytosol)